Ubiquinone and other terpenoid-quinone biosynthesis in Drancourtella sp. An12 & An57 (metagenomic species pangenome msp_1250)
Subsystem of Gut microbiome atlas model msp_1250, a genome-scale metabolic model of Drancourtella sp. An12 & An57 (metagenomic species pangenome msp_1250). It holds 10 reactions.
The model file names no subsystems; reactions are grouped by the subsystem or pathway that their identifiers have in BiGG, VMH, KEGG or MetaCyc, so a group may be only a fragment of its pathway.

- 2-Oxoglutarate + L-Tyrosine <-> L-Glutamate + p-hydroxyphenylpyruvate in the cytosol. L-Tyrosine:2-oxoglutarate aminotransferase (EC 2.6.1.1, 2.6.1.1, 2.6.1.9, 2.6.1.5, 2.6.1.57, 2.6.1.9), no gene assigned.
- S-Adenosyl-L-methionine + 2-Octaprenyl-6-hydroxyphenol -> S-Adenosyl-homocysteine + H+ + 2-Octaprenyl-6-methoxyphenol in the cytosol. 2-octaprenyl-6-hydroxyphenol methylase (EC 2.1.1.64), no gene assigned.
- S-Adenosyl-L-methionine + 2-Octaprenyl-3-methyl-5-hydroxy-6-methoxy-1,4-benzoquinone <-> S-Adenosyl-homocysteine + Ubiquinone-8 in the cytosol. 3-demethylubiquinone-9 3-o-methyltransferase (EC 2.1.1.64), no gene assigned.
- S-Adenosyl-L-methionine + 3-Polyprenylcatechol <-> S-Adenosyl-homocysteine + 2-Polyprenyl-6-methoxyphenol in the cytosol. S-adenosyl-L-methionine:3-polyprenylcatechol 1-O-methyltransferase (EC 2.1.1.-), no gene assigned.
- S-Adenosyl-L-methionine + 2-Octaprenyl-6-methoxy-1,4-benzoquinone -> S-Adenosyl-homocysteine + H+ + 2-Octaprenyl-3-methyl-6-methoxy-1,4-benzoquinone in the cytosol. rxn03397 (EC 2.1.1.-), no gene assigned.
- S-Adenosyl-L-methionine + Demethylphylloquinone -> S-Adenosyl-homocysteine + H+ + Vitamin K1 in the cytosol. rxn04674 (EC 2.1.1.-), no gene assigned.
- S-Adenosyl-L-methionine + gamma-Tocopherol -> S-Adenosyl-homocysteine + H+ + Vitamin E in the cytosol. S-adenosyl-L-methionine:gamma-tocopherol 5-O-methyltransferase (EC 2.1.1.95), no gene assigned.
- S-Adenosyl-L-methionine + H+ + 2dmmq7 -> S-Adenosyl-homocysteine + mql7 in the cytosol. s-adenosylmethione:2-demethylmenaquinol methyltransferase (EC 2.1.1.-), no gene assigned.
- S-Adenosyl-L-methionine + 2-Methyl-6-phytylquinol -> S-Adenosyl-homocysteine + H+ + 2,3-Dimethyl-5-phytylquinol in the cytosol. rxn07332 (EC 2.1.1.-, 2.1.1.295), no gene assigned.
- S-Adenosyl-L-methionine + delta-Tocopherol -> S-Adenosyl-homocysteine + H+ + beta-Tocopherol in the cytosol. rxn07335 (EC 2.1.1.95), no gene assigned.